L-threonine biosynthesis in Enterococcus asini ATCC 700915

Class: Amino-acid biosynthesis. Proteins placed by automatic annotation (unreviewed entries).

Sub-pathway: L-threonine from L-aspartate
Step 1 of 5: aspartate kinase (EC 2.7.2.4). Genes: UAS_01699 (R2PRV7)
  L-aspartate + ATP = 4-phospho-L-aspartate + ADP [RHEA:23776]
Step 2 of 5: aspartate-semialdehyde dehydrogenase (EC 1.2.1.11). Genes: asd (UAS_00328, R2S504)
  L-aspartate 4-semialdehyde + phosphate + NADP(+) = 4-phospho-L-aspartate + NADPH + H(+) [RHEA:24284]
Step 3 of 5: homoserine dehydrogenase (EC 1.1.1.3). Genes: UAS_01394 (R2S272)
  L-homoserine + NADP(+) = L-aspartate 4-semialdehyde + NADPH + H(+) [RHEA:15761]
Step 4 of 5: homoserine kinase (EC 2.7.1.39). Genes: thrB (UAS_01392, R2SFI8)
  L-homoserine + ATP = O-phospho-L-homoserine + ADP + H(+) [RHEA:13985]
Step 5 of 5: threonine synthase (EC 4.2.3.1). Genes: UAS_01393 (R2RUE6)
  O-phospho-L-homoserine + H2O = L-threonine + phosphate [RHEA:10840]
